Pathway: RNA polymerase - Aeromicrobium sp. A1-2
KEGG pathway aeb03020
Organism: Aeromicrobium sp. A1-2 (Prokaryotes > Bacteria > Actinomycetota > Aeromicrobium)
Projected from a reference pathway through KEGG orthologs, so not all of it need apply to this organism.
Class: Genetic Information Processing > Transcription

Genes
* rpoB (C6I20_01355): DNA-directed RNA polymerase subunit beta [K03043; EC 2.7.7.6]
* C6I20_01360: DNA-directed RNA polymerase subunit beta' [K03046; EC 2.7.7.6]
* C6I20_01650: DNA-directed RNA polymerase subunit alpha [K03040; EC 2.7.7.6]
* C6I20_08990: DNA-directed RNA polymerase subunit omega [K03060; EC 2.7.7.6]
